# Aminobenzoate degradation - Desulfarculus baarsii
KEGG pathway dbr00627
Organism: Desulfarculus baarsii (Prokaryotes > Bacteria > Thermodesulfobacteriota > Desulfarculus)
Derived from the reference map by orthology, which does not show that the pathway is active here.
Class: Metabolism > Xenobiotics biodegradation and metabolism

Reactions
  Benzoyl phosphate => Benzoate. Benzoyl phosphate + H2O <=> Benzoate + Orthophosphate (R01421, EC 3.6.1.7). Catalysed by acylphosphatase: Deba_2692.
  Phenol => 4-Hydroxybenzoate. 4-Hydroxybenzoate <=> Phenol + CO2 (R01238, EC 4.1.1.61). Catalysed by flavin prenyltransferase: Deba_0142.
  Phenol => Phenolic phosphate. Phenol + ATP + H2O <=> Phenolic phosphate + AMP + Orthophosphate (R05625, EC 2.7.1.238). Catalysed by phenol phosphorylase subunit delta gamma: Deba_2753.
  Benzamide => Benzoate. Benzamide + H2O <=> Benzoate + Ammonia (R05590, EC 3.5.1.4). Catalysed by amidase: Deba_2444.
  Gallate => 1,2,3-Trihydroxybenzene. Gallate <=> 1,2,3-Trihydroxybenzene + CO2 (R03247, EC 4.1.1.59). Catalysed by gallate decarboxylase subunit D: Deba_2279.
